Other glycan degradation - Serratia odorifera
KEGG pathway sof00511
Organism: Serratia odorifera (Prokaryotes > Bacteria > Enterobacteria > Serratia)
Derived from the reference map by orthology, which does not show that the pathway is active here.
Class: Metabolism > Glycan biosynthesis and metabolism

## Genes
* lacZ (NCTC11214_03638): Beta-galactosidase [K01190; EC 3.2.1.23]
* exo_I (NCTC11214_01059): Beta-hexosaminidase [K12373; EC 3.2.1.52]
* chb_2 (NCTC11214_05690): Chitobiase precursor [K12373; EC 3.2.1.52]
